Organism: Eragrostis tef

Inferred computationally, by protein orthology, from the curated rice pathway; names of forms and residue numbers follow that pathway's proteins.

Steps, following the curated links (steps without a link are placed after those that make their inputs):

Step 1: cystathionine beta-lyase
Reaction: H2O + CYSTA -> L-homocysteine + NH3 + PYR
Compartment: plastid stroma
Enzyme or catalyst: aminotransferase (LOC_OS11G35040.1) [cytosol]
Where:
  CYSTA = cystathionine
  PYR = pyruvate
  aminotransferase (LOC_OS11G35040.1) = any of Homologues of aminotransferase / tyrosine transaminase, Et_6A_046655, Homologues of cystathionine gamma-synthase (LOC_OS06G07960.1)
  Homologues of aminotransferase / tyrosine transaminase = any of Et_2A_016608, Et_2B_020650
  Homologues of cystathionine gamma-synthase (LOC_OS06G07960.1) = any of Et_2A_017206, Et_2B_021356
Followed by: step 2, step 3

Step 2: 5-methyltetrahydropteroyltriglutamate--homocysteine S-methyltransferase
Reaction: LHCYS + 5-methyltetrahydropteroyltri-L-glutamate -> L-Met + tetrahydropteroyltri-L-glutamate
Compartment: cytosol
Enzyme or catalyst: Homologues of 5-methyltetrahydropteroyltriglutamate--homocysteine methyltransferase (LOC_OS12G42876.1), 5-methyltetrahydropteroyltriglutamate-homocysteine S-methyltransferase activity (EC 2.1.1.14)
Where:
  LHCYS = L-homocysteine
  5-methyltetrahydropteroyltri-L-glutamate = 5-methyltetrahydropteroyltri-L-glutamic acid
  L-Met = L-methionine zwitterion
  tetrahydropteroyltri-L-glutamate = tetrahydropteroyltri-L-glutamic acid
  Homologues of 5-methyltetrahydropteroyltriglutamate--homocysteine methyltransferase (LOC_OS12G42876.1) = any of Et_10A_000519, Et_10B_004065
Follows, from another pathway: Adenosylhomocysteinase
Leads on, in another pathway, to: Methionine adenosyltransferase

Step 3: S-methyl-L-methionine+L-homocysteine->L-methionine
Reaction: LHCYS + SMM -> L-Met
Compartment: cytosol
Enzyme or catalyst: homocysteine S-methyltransferase, S-adenosylmethionine-homocysteine S-methyltransferase activity (EC 2.1.1.10)
Where:
  SMM = S-methyl-L-methionine zwitterion
  homocysteine S-methyltransferase = any of Homologues of homocysteine S-methyltransferase protein (LOC_OS03G12110.1), Homologues of homocysteine S-methyltransferase protein (LOC_OS12G41390.1)
  Homologues of homocysteine S-methyltransferase protein (LOC_OS03G12110.1) = any of Et_4B_038863, Et_4A_034712
  Homologues of homocysteine S-methyltransferase protein (LOC_OS12G41390.1) = any of Et_10A_001391, Et_10B_003499
Follows, from another pathway: Methionine S-methyltransferase
Leads on, in another pathway, to: Methionine S-methyltransferase

Step 4: homoserine kinase
Reaction: homoserine + ATP -> O-phospho-L-homoserine + ADP
Compartment: plastid stroma
Enzyme or catalyst: Homologues of GHMP kinases ATP-binding protein (LOC_OS02G58510.1) [cytosol], homoserine kinase activity (EC 2.7.1.39)
Where:
  homoserine = L-homoserine
  Homologues of GHMP kinases ATP-binding protein (LOC_OS02G58510.1) = any of Et_1B_013616, Et_1A_008698
Follows, from another pathway: homoserine dehydrogenase
Leads on, in another pathway, to: threonine synthase

Step 5: homocysteine S-methyltransferase
Reaction: LHCYS + AdoMet -> AdoHcy + L-Met
Compartment: cytosol
Enzyme or catalyst: homocysteine S-methyltransferase
Where:
  AdoMet = S-adenosyl-L-methionine zwitterion
  AdoHcy = S-adenosyl-L-homocysteine zwitterion

Genes (13): Et_10A_000519, Et_10A_001391, Et_10B_003499, Et_10B_004065, Et_1A_008698, Et_1B_013616, Et_2A_016608, Et_2A_017206, Et_2B_020650, Et_2B_021356, Et_4A_034712, Et_4B_038863, Et_6A_046655

These steps make up the pathway: Methionine biosynthesis II
Plant Reactome R-ETE-1119400; GO: L-methionine biosynthetic process (GO:0071265)

Part of: Amino acid biosynthesis